Organism: Vibrio aquaticus. Proteins placed by automatic annotation (unreviewed entries).

Sub-pathway: FAD from FMN
Step 1 of 1: FAD synthase (EC 2.7.7.2); riboflavin kinase (EC 2.7.1.26). Genes: EJ063_14575 (A0A3S0V293)
  FMN + ATP + H(+) = FAD + diphosphate [RHEA:17237]
  riboflavin + ATP = FMN + ADP + H(+) [RHEA:14357]

Pathway: FAD biosynthesis (cofactor biosynthesis) in Vibrio aquaticus.
